EMBL GEMs Bacillus lentus NBRC 16444: Glyoxylate and dicarboxylate metabolism
Organism: Bacillus lentus NBRC 16444
4 reactions and 5 genes.
The model file names no subsystems; reactions are grouped by the subsystem or pathway that their identifiers have in BiGG, VMH, KEGG or MetaCyc, so a group may be only a fragment of its pathway.

- Glycolate + O2 => Glyoxylate + Hydrogen peroxide in the cytosol. Glycolate oxidase (EC 1.1.3.15), encoded by WP_066142057.1.
- Glyoxylate + H2O + Nicotinamide adenine dinucleotide => 2 H+ + Nicotinamide adenine dinucleotide - reduced + Oxalate in the cytosol. Glyoxylate oxidase, encoded by WP_066136815.1 or WP_066138205.1.
- Glyoxylate + L-Serine <=> Glycine + Hydroxypyruvate in the cytosol. Serine-glyoxilate aminotransferase (EC 2.6.1.45), encoded by WP_066136731.1.
- Glycine + H2O + O2 => Glyoxylate + Hydrogen peroxide + Ammonium in the cytosol. Glycine oxidase (EC 1.4.3.19, 1.4.3.3), encoded by WP_082788577.1.

Genes: WP_066136815.1, WP_066138205.1, WP_066142057.1, WP_082788577.1, WP_066136731.1